# Two-component system - Mucilaginibacter ginsenosidivorans
KEGG pathway mgin02020
Organism: Mucilaginibacter ginsenosidivorans (Prokaryotes > Bacteria > Bacteroidota > Mucilaginibacter)
Derived from the reference map by orthology, which does not show that the pathway is active here.
Class: Environmental Information Processing > Signal transduction

Two-component signal transduction systems enable bacteria to sense, respond, and adapt to changes in their environment or in their intracellular state. Each two-component system consists of a sensor protein-histidine kinase (HK) and a response regulator (RR). In the prototypical two-component pathway, the sensor HK phosphorylates its own conserved His residue in response to a signal(s) in the environment. Subsequently, the phosphoryl group of HK is transferred onto a specific Asp residue on the RR. The activated RR can then effect changes in cellular physiology, often by regulating gene expression. Two-component pathways thus often enable cells to sense and respond to stimuli by inducing changes in transcription.

## Interactions and regulation (reference wiring, genes placed by orthology)
* Key: -> activation, -| inhibition, => induced expression, =| repressed expression, --- binding, -+- dissociation, ..> indirect effect, -/- lost interaction, ... state change.
* Orthophosphate is linked to FRZ54_01250 [phoR]/FRZ54_01295 [phoR] (relation type not given)
* Potassium cation -> FRZ54_04420 [kdpD]
* Oxygen is linked to FRZ54_05840 [fixL]/FRZ54_06920 [fixL] (relation type not given)

## Genes
* FRZ54_06820: cytochrome oxidase subunit I [K00404; EC 7.1.1.9]
* FRZ54_05885: c-type cytochrome [K00406]
* FRZ54_09595: cytochrome ubiquinol oxidase subunit I [K00425; EC 7.1.1.7]
* FRZ54_09600: cytochrome d ubiquinol oxidase subunit II [K00426; EC 7.1.1.7]
* FRZ54_15805: protein-glutamate O-methyltransferase CheR [K00575; EC 2.1.1.80]
* FRZ54_13445: acetyl-CoA C-acyltransferase [K00626; EC 2.3.1.9]
* FRZ54_01595: cellulase family glycosylhydrolase [K01179; EC 3.2.1.4]
* FRZ54_02870: cellulase family glycosylhydrolase [K01179; EC 3.2.1.4]
* FRZ54_02895: glycoside hydrolase family 5 protein [K01179; EC 3.2.1.4]
* FRZ54_16810: cellulase [K01179; EC 3.2.1.4]
* kdpA (FRZ54_04435): potassium-transporting ATPase potassium-binding subunit [K01546]
* kdpB (FRZ54_04430): potassium-transporting ATPase subunit KdpB [K01547; EC 7.2.2.6]
* FRZ54_21740: UDP-N-acetylglucosamine 2-epimerase (non-hydrolyzing) [K01791; EC 5.1.3.14]
* FRZ54_16050: glutamine synthetase type III [K01915; EC 6.3.1.2]
* FRZ54_18030: glutamine synthetase [K01915; EC 6.3.1.2]
* FRZ54_18045: glutamine synthetase [K01915; EC 6.3.1.2]
* FRZ54_08105: hypothetical protein [K01991]
* FRZ54_17875: polysaccharide export protein [K01991]
* FRZ54_21785: polysaccharide export protein [K01991]
* pstS (FRZ54_09885): phosphate ABC transporter substrate-binding protein PstS [K02040]
* FRZ54_18230: phosphate ABC transporter substrate-binding protein [K02040]
* pstS (FRZ54_22010): phosphate ABC transporter substrate-binding protein PstS [K02040]
* FRZ54_07240: heme A synthase [K02259; EC 1.17.99.9]
* FRZ54_24155: heme A synthase [K02259; EC 1.17.99.9]
* dnaA (FRZ54_09145): chromosomal replication initiator protein [K02313]
* rpoN (FRZ54_14885): RNA polymerase sigma-54 factor [K03092]
* FRZ54_03980: Do family serine endopeptidase [K04771; EC 3.4.21.107]
* FRZ54_15480: serine protease [K04771; EC 3.4.21.107]
* FRZ54_05555: DUF4974 domain-containing protein [K07165]
* FRZ54_01250: HAMP domain-containing histidine kinase [K07636; EC 2.7.13.3]
* FRZ54_01295: sensor histidine kinase [K07636; EC 2.7.13.3]
* FRZ54_04420: sensor protein KdpD [K07646; EC 2.7.13.3]
* FRZ54_04360: hypothetical protein [K07652; EC 2.7.13.3]
* FRZ54_16015: sensor histidine kinase [K07675; EC 2.7.13.3]
* FRZ54_05420: efflux RND transporter permease subunit [K07787]
* FRZ54_05415: TolC family protein [K07796]
* FRZ54_05405: efflux RND transporter periplasmic adaptor subunit [K07798]
* FRZ54_05410: efflux RND transporter periplasmic adaptor subunit [K07798]
* FRZ54_22500: c-type cytochrome [K08738]
* dctA (FRZ54_22910): C4-dicarboxylate transporter DctA [K11103]
* FRZ54_03945: TolC family protein [K12340]
* FRZ54_05755: TolC family protein [K12340]
* FRZ54_06230: TolC family protein [K12340]
* FRZ54_06775: TolC family protein [K12340]
* FRZ54_10195: TolC family protein [K12340]
* FRZ54_16805: TolC family protein [K12340]
* FRZ54_18605: TolC family protein [K12340]
* FRZ54_19090: TolC family protein [K12340]
* FRZ54_20000: TolC family protein [K12340]
* FRZ54_22030: TolC family protein [K12340]
* FRZ54_02020: HAMP domain-containing histidine kinase [K13532; EC 2.7.13.3]
* FRZ54_12770: chemotaxis protein CheR [K13924; EC 2.1.1.80, 3.1.1.61]
* FRZ54_05840: PAS domain S-box protein [K14986; EC 2.7.13.3]
* FRZ54_06920: PAS domain S-box protein [K14986; EC 2.7.13.3]
* ccoN (FRZ54_05895): cytochrome-c oxidase, cbb3-type subunit I [K15862; EC 7.1.1.9]
* FRZ54_08110: polysaccharide biosynthesis tyrosine autokinase [K16692; EC 2.7.10.3]
* FRZ54_17870: polysaccharide biosynthesis tyrosine autokinase [K16692; EC 2.7.10.3]
* FRZ54_21780: polysaccharide biosynthesis tyrosine autokinase [K16692; EC 2.7.10.3]
* FRZ54_07985: hypothetical protein [K20483; EC 3.13.2.4]
* FRZ54_02240: low molecular weight phosphotyrosine protein phosphatase [K25307; EC 3.1.3.48]
